Polypeptide chain elongation in Trypanosoma rangeli SC58

Class: Protein biosynthesis. Proteins placed by automatic annotation (unreviewed entries).

Other members. Genes: TRSC58_05983 (A0A061IW76)
